# RNA processing > RNA 3'-end processing

Organism: Chara braunii
Source: MapMan bin assignment (PLAZA 5.0)

RNA processing > RNA 3'-end processing > mRNA polyadenylation (18):
CBR_g11088, CBR_g11173, CBR_g16799, CBR_g19801, CBR_g20441, CBR_g21758, CBR_g22487, CBR_g28568, CBR_g31441, CBR_g40840, CBR_g41384, CBR_g42172, CBR_g46583, CBR_g4749, CBR_g4832, CBR_g4833, CBR_g4834, CBR_g52356

RNA processing > RNA 3'-end processing > snRNA maturation (5):
CBR_g18996, CBR_g8780, CBR_g16049, CBR_g31441, CBR_g72661

Identifier: 16.3
Parent bin: RNA processing
Child terms with annotated genes: RNA processing > RNA 3'-end processing > mRNA polyadenylation (18); RNA processing > RNA 3'-end processing > snRNA maturation (5)
